A KEGG organism pathway
Organism: Zobellia laminariae (Prokaryotes > Bacteria > Bacteroidota > Zobellia)
Projected from a reference pathway through KEGG orthologs, so not all of it need apply to this organism.
Only part of this genome's gene assignments is listed here.

Reaction sequence 1 (genes listed for only part of it):
1) 3-Phospho-D-glycerate <=> 3-Phosphonooxypyruvate. 3-Phospho-D-glycerate + NAD+ <=> 3-Phosphonooxypyruvate + NADH + H+ (R01513, EC 1.1.1.95). Catalysed by D-3-phosphoglycerate dehydrogenase / 2-oxoglutarate reductase: Q5W13_06535, Q5W13_19390.
2) 3-Phosphonooxypyruvate <=> O-Phospho-L-serine. O-Phospho-L-serine + 2-Oxoglutarate <=> 3-Phosphonooxypyruvate + L-Glutamate (R04173, EC 2.6.1.52). Catalysed by phosphoserine aminotransferase: serC (Q5W13_19395).
3) O-Phospho-L-serine => L-Serine. Reaction R00582.

Reaction sequence 2 (genes listed for only part of it):
1) Glycine + Lipoylprotein => [Protein]-S8-aminomethyldihydrolipoyllysine + CO2. Reaction R03425.
2) [Protein]-S8-aminomethyldihydrolipoyllysine + Tetrahydrofolate <=> Dihydrolipoylprotein + 5,10-Methylenetetrahydrofolate + Ammonia (R04125, EC 2.1.2.10). Catalysed by glycine cleavage system T protein (aminomethyltransferase): gcvT (Q5W13_02055).
3) Dihydrolipoylprotein => Lipoylprotein. Dihydrolipoylprotein + NAD+ <=> Lipoylprotein + NADH + H+ (R03815, EC 1.8.1.4). Catalysed by dihydrolipoyl dehydrogenase: lpdA (Q5W13_02330).
4) From the substrate of step 2: Glycine + Tetrahydrofolate => Ammonia + 5,10-Methylenetetrahydrofolate. Glycine + Tetrahydrofolate + NAD+ <=> 5,10-Methylenetetrahydrofolate + Ammonia + CO2 + NADH + H+ (R01221, EC 1.4.1.27). Catalysed by dihydrolipoyl dehydrogenase: lpdA; glycine cleavage system T protein (aminomethyltransferase): gcvT; glycine cleavage system H protein: gcvH (Q5W13_11840).

Further reactions:
* L-Homoserine => O-Phospho-L-homoserine. ATP + L-Homoserine <=> ADP + O-Phospho-L-homoserine (R01771, EC 2.7.1.39). Catalysed by homoserine kinase type II: Q5W13_19980.
* O-Phospho-L-homoserine => L-Threonine. O-Phospho-L-homoserine + H2O <=> L-Threonine + Orthophosphate (R01466, EC 4.2.3.1). Catalysed by threonine synthase: thrC (Q5W13_02045), Q5W13_07980, Q5W13_07985.
* L-Serine => Pyruvate. L-Serine <=> Pyruvate + Ammonia (R00220, EC 4.3.1.17, 4.3.1.19). Catalysed by L-serine dehydratase: Q5W13_17645; threonine dehydratase: Q5W13_12705.
* L-Serine + L-Homocysteine => L-Cystathionine. L-Serine + L-Homocysteine <=> L-Cystathionine + H2O (R01290, EC 4.2.1.22). Catalysed by cystathionine beta-synthase: Q5W13_12845, Q5W13_19020.
* L-2,4-Diaminobutanoate => 1,3-Diaminopropane. L-2,4-Diaminobutanoate <=> 1,3-Diaminopropane + CO2 (R07650, EC 4.1.1.86). Catalysed by L-2,4-diaminobutyrate decarboxylase: Q5W13_20810.
* L-Threonine <=> Glycine. L-Threonine <=> Glycine + Acetaldehyde (R00751, EC 4.1.2.48). Catalysed by threonine aldolase: Q5W13_18990.
* Glycine <=> L-2-Amino-3-oxobutanoic acid. Acetyl-CoA + Glycine <=> CoA + L-2-Amino-3-oxobutanoic acid (R00371, EC 2.3.1.29). Catalysed by glycine C-acetyltransferase: kbl (Q5W13_07800), Q5W13_19025.
* Glycine <=> Glyoxylate. Glycine + 2-Oxoglutarate <=> Glyoxylate + L-Glutamate (R00372, EC 2.6.1.44). Catalysed by alanine-glyoxylate transaminase / serine-glyoxylate transaminase / serine-pyruvate transaminase: Q5W13_15940.
* Glycine <=> L-Allothreonine. L-Allothreonine <=> Glycine + Acetaldehyde (R06171, EC 4.1.2.48). Catalysed by threonine aldolase: Q5W13_18990.
* L-Threonine => 2-Oxobutanoate. L-Threonine <=> 2-Oxobutanoate + Ammonia (R00996, EC 4.3.1.19). Catalysed by threonine dehydratase: Q5W13_12705.
* L-Serine <=> Hydroxypyruvate. L-Serine + Pyruvate <=> Hydroxypyruvate + L-Alanine (R00585, EC 2.6.1.51). Catalysed by alanine-glyoxylate transaminase / serine-glyoxylate transaminase / serine-pyruvate transaminase: Q5W13_15940.
* L-Serine <=> Glycine. L-Serine + Glyoxylate <=> Hydroxypyruvate + Glycine (R00588, EC 2.6.1.45). Catalysed by alanine-glyoxylate transaminase / serine-glyoxylate transaminase / serine-pyruvate transaminase: Q5W13_15940.
* L-Serine <=> D-Serine (R00589, EC 5.1.1.10). Catalysed by amino-acid racemase: Q5W13_21320.
* L-Serine => L-Cysteine. L-Serine + Hydrogen sulfide <=> L-Cysteine + H2O (R00891, EC 4.2.1.22). Catalysed by cystathionine beta-synthase: Q5W13_12845, Q5W13_19020.
* L-Serine => L-Tryptophan. L-Serine + Indoleglycerol phosphate <=> L-Tryptophan + D-Glyceraldehyde 3-phosphate + H2O (R02722, EC 4.2.1.20). Catalysed by tryptophan synthase alpha chain: trpA (Q5W13_03165); tryptophan synthase beta chain: trpB (Q5W13_03160).
* D-Glycerate <=> Hydroxypyruvate. D-Glycerate + NAD+ <=> Hydroxypyruvate + NADH + H+ (R01388, EC 1.1.1.81). Catalysed by glyoxylate/hydroxypyruvate reductase: Q5W13_21070.
* D-Glycerate <=> Hydroxypyruvate. D-Glycerate + NADP+ <=> Hydroxypyruvate + NADPH + H+ (R01392, EC 1.1.1.79, 1.1.1.81). Catalysed by glyoxylate/hydroxypyruvate reductase: Q5W13_21070.
* D-Glycerate => 2-Phospho-D-glycerate. D-Glycerate + ATP <=> 2-Phospho-D-glycerate + ADP (R08572, EC 2.7.1.165). Catalysed by glycerate 2-kinase: Q5W13_11195.
* 2-Phospho-D-glycerate <=> 3-Phospho-D-glycerate (R01518, EC 5.4.2.11, 5.4.2.12). Catalysed by 2,3-bisphosphoglycerate-dependent phosphoglycerate mutase: Q5W13_01400; 2,3-bisphosphoglycerate-independent phosphoglycerate mutase: gpmI (Q5W13_03540).

This pathway is Glycine, serine and threonine metabolism - Zobellia laminariae.
KEGG pathway zla00260
Class: Metabolism > Amino acid metabolism
